A KEGG organism pathway
Organism: Solilutibacter oculi (Prokaryotes > Bacteria > other Gammaproteobacteria > Solilutibacter)
Derived from the reference map by orthology, which does not show that the pathway is active here.
Only part of this genome's gene assignments is listed here.

## Interactions and regulation (reference wiring, genes placed by orthology)
Orthophosphate is linked to phoR (relation type not given).
phoR activates phoB by phosphorylation.
phoB induces expression of DCD74_06060 [ALP].
Magnesium cation is linked to DCD74_08765 [phoQ] (relation type not given).
DCD74_08765 [phoQ] activates DCD74_08770 [phoP] by phosphorylation.
Polymyxin B is linked to DCD74_08765 [phoQ] (relation type not given).
Potassium cation activates DCD74_07050 [kdpD].
DCD74_07050 [kdpD] activates DCD74_07045 [kdpE] by phosphorylation.
DCD74_07045 [kdpE] induces expression of kdpB.
Nitrogen is linked to DCD74_09755 [glnL] (relation type not given).
DCD74_09755 [glnL] activates ntrC by phosphorylation.
ntrC induces expression of glnA.
DCD74_08050 [pilS] activates DCD74_07760 [rpoN] by phosphorylation.
DCD74_07760 [rpoN] induces expression of DCD74_08060 [pilA]/DCD74_08065 [pilA]/DCD74_11190 [pilA].
The complex of DCD74_00935 [pilJ] + DCD74_00930 [pilI] activates DCD74_00920 [pilG] and DCD74_00925 [pilH]/DCD74_03765 [pilH] by phosphorylation.

## Genes
ccoN (DCD74_10270): cytochrome-c oxidase, cbb3-type subunit I [K00404; EC 7.1.1.9]
ccoO (DCD74_10275): cytochrome c oxidase cbb3-type subunit II [K00405]
ccoP (DCD74_10285): cytochrome c oxidase cbb3-type subunit III [K00406]
petA (DCD74_07445): ubiquinol-cytochrome c reductase iron-sulfur subunit [K00411; EC 7.1.1.8]
DCD74_05125: acetyl-CoA C-acetyltransferase [K00626; EC 2.3.1.9]
DCD74_09735: acetyl-CoA C-acetyltransferase [K00626; EC 2.3.1.9]
glnD (DCD74_06310): [protein-PII] uridylyltransferase [K00990; EC 2.7.7.59]
DCD74_06060: alkaline phosphatase [K01077; EC 3.1.3.1]
DCD74_01330: hypothetical protein [K01113; EC 3.1.3.1]
DCD74_00620: serine hydrolase [K01467; EC 3.5.2.6]
kdpB (DCD74_07060): K(+)-transporting ATPase subunit B [K01547; EC 7.2.2.6]
DCD74_00525: UDP-N-acetylglucosamine 2-epimerase (non-hydrolyzing) [K01791; EC 5.1.3.14]
glnA (DCD74_09780): type I glutamate--ammonia ligase [K01915; EC 6.3.1.2]
pstS (DCD74_06175): phosphate transport system substrate-binding protein [K02040]
pstS (DCD74_06180): phosphate transport system substrate-binding protein [K02040]
DCD74_09290: heme A synthase [K02259; EC 1.17.99.9]
DCD74_08060: prepilin-type cleavage\/methylation domain-containing protein [K02650]
DCD74_08065: prepilin-type cleavage\/methylation domain-containing protein [K02650]
DCD74_11190: hypothetical protein [K02650]
DCD74_00920: pilus assembly protein PilG [K02657]
DCD74_00925: two-component system response regulator [K02658]
DCD74_03765: two-component system response regulator [K02658]
DCD74_00930: chemotaxis protein CheW [K02659]
DCD74_00935: chemotaxis protein [K02660]
DCD74_08050: PAS domain-containing sensor histidine kinase [K02668; EC 2.7.13.3]
DCD74_07760: RNA polymerase factor sigma-54 [K03092]
csrA (DCD74_05835): carbon storage regulator [K03563]
DCD74_02930: peptidase S1 [K04771; EC 3.4.21.107]
DCD74_08885: heat-shock protein [K04771; EC 3.4.21.107]
DCD74_05660: peptidase [K07260; EC 3.4.17.14]
phoR (DCD74_02640): phosphate regulon sensor histidine kinase PhoR [K07636; EC 2.7.13.3]
DCD74_08765: two-component sensor histidine kinase [K07637; EC 2.7.13.3]
DCD74_02605: two-component system sensor histidine kinase CreC [K07641; EC 2.7.13.3]
DCD74_07050: histidine kinase [K07646; EC 2.7.13.3]
phoB (DCD74_02645): two-component system, OmpR family, phosphate regulon response regulator PhoB [K07657]
DCD74_08770: DNA-binding response regulator [K07660]
DCD74_07045: DNA-binding response regulator [K07667]
sirA (DCD74_04490): two-component system, NarL family, invasion response regulator UvrY [K07689]
DCD74_09755: PAS domain-containing sensor histidine kinase [K07708; EC 2.7.13.3]
ntrC (DCD74_09750): two-component system, NtrC family, nitrogen regulation response regulator GlnG [K07712]
DCD74_07355: histidine kinase [K08082; EC 2.7.13.3]
DCD74_11335: peptidase M15 [K08641; EC 3.4.13.22]
DCD74_10335: ABC transporter ATP-binding protein [K09697; EC 7.2.2.4]
DCD74_08595: cAMP-activated global transcriptional regulator CRP [K10914]
DCD74_12325: hypothetical protein [K12340]
DCD74_04590: phosphotyrosine protein phosphatase [K25307; EC 3.1.3.48]

The pathway described above: Two-component system - Solilutibacter oculi
KEGG pathway lue02020
Class: Environmental Information Processing > Signal transduction
